MapMan bin: Redox homeostasis > thiol-based redox regulation
Species: Marchantia polymorpha
Database: MapMan bin assignment (PLAZA 5.0)
Identifier: 10.4
Parent bin: Redox homeostasis
Child terms with annotated genes: Redox homeostasis > thiol-based redox regulation > thioredoxin reductase activities (4); Redox homeostasis > thiol-based redox regulation > peroxiredoxin activities (8); Redox homeostasis > thiol-based redox regulation > thioredoxin activities (14); Redox homeostasis > thiol-based redox regulation > methionine sulfoxide reductase activities (5)

Redox homeostasis > thiol-based redox regulation > thioredoxin reductase activities (4):
Mapoly0009s0130 Mapoly0129s0051 Mapoly0037s0068 Mapoly0005s0050

Redox homeostasis > thiol-based redox regulation > peroxiredoxin activities (8):
Mapoly0057s0102 Mapoly0014s0048 Mapoly0147s0023 Mapoly0042s0090 Mapoly0023s0016 Mapoly0057s0026 Mapoly0033s0151 Mapoly0119s0039

Redox homeostasis > thiol-based redox regulation > thioredoxin activities (14):
- Mapoly0006s0285
- Mapoly0025s0103
- Mapoly0024s0029
- Mapoly0103s0022
- Mapoly0166s0016
- Mapoly0058s0054
- Mapoly0040s0138
- Mapoly0049s0009
- Mapoly0134s0027
- Mapoly0022s0050
- Mapoly0073s0015
- Mapoly0118s0007
- Mapoly0182s0007
- Mapoly0022s0042

Redox homeostasis > thiol-based redox regulation > methionine sulfoxide reductase activities (5):
- Mapoly0029s0018
- Mapoly0044s0097
- Mapoly0046s0103
- Mapoly0057s0057
- Mapoly0057s0060
